Galactose metabolism in Thermobacillus composti KWC4

Class: Carbohydrate metabolism. Proteins placed by automatic annotation (unreviewed entries).

Member: galactokinase (EC 2.7.1.6). Genes: galK (Theco_0956, L0EBG2)
  alpha-D-galactose + ATP = alpha-D-galactose 1-phosphate + ADP + H(+) [RHEA:13553]
Member: UDP-glucose--hexose-1-phosphate uridylyltransferase (EC 2.7.7.12). Genes: galT (Theco_0958, L0EBZ1)
  alpha-D-galactose 1-phosphate + UDP-alpha-D-glucose = alpha-D-glucose 1-phosphate + UDP-alpha-D-galactose [RHEA:13989]
Member: UDP-glucose 4-epimerase (EC 5.1.3.2). Genes: Theco_0957 (L0EA29), Theco_3166 (L0EHE8), Theco_3920 (L0EK85)
  UDP-alpha-D-glucose = UDP-alpha-D-galactose [RHEA:22168]
